Histidine metabolism - Persicimonas caeni
KEGG pathway pcay00340
Organism: Persicimonas caeni (Prokaryotes > Bacteria > Deltaproteobacteria > Persicimonas)
Derived from the reference map by orthology, which does not show that the pathway is active here.
Class: Metabolism > Amino acid metabolism

Histidine biosynthesis, PRPP => histidine (module M00026, partly present)
1) 5-Phospho-alpha-D-ribose 1-diphosphate <=> 1-(5-Phospho-D-ribosyl)-ATP. 1-(5-Phospho-D-ribosyl)-ATP + Diphosphate <=> ATP + 5-Phospho-alpha-D-ribose 1-diphosphate (R01071, EC 2.4.2.17). Catalysed by ATP phosphoribosyltransferase: hisG (FRD00_26235), hisG (FRD00_29615); ATP phosphoribosyltransferase regulatory subunit: FRD00_26230.
2) 1-(5-Phospho-D-ribosyl)-ATP => Phosphoribosyl-AMP. Reaction R04035. No gene is listed for this step.
3) Phosphoribosyl-AMP => 5-(5-Phospho-D-ribosylaminoformimino)-1-(5-phosphoribosyl)-imidazole-4-carboxamide. Reaction R04037. No gene is listed for this step.
4) 5-(5-Phospho-D-ribosylaminoformimino)-1-(5-phosphoribosyl)-imidazole-4-carboxamide => N-(5'-Phospho-D-1'-ribulosylformimino)-5-amino-1-(5''-phospho-D-ribosyl)-4-imidazolecarboxamide. Reaction R04640. No gene is listed for this step.
5) N-(5'-Phospho-D-1'-ribulosylformimino)-5-amino-1-(5''-phospho-D-ribosyl)-4-imidazolecarboxamide => D-erythro-1-(Imidazol-4-yl)glycerol 3-phosphate. N-(5'-Phospho-D-1'-ribulosylformimino)-5-amino-1-(5''-phospho-D-ribosyl)-4-imidazolecarboxamide + L-Glutamine <=> D-erythro-1-(Imidazol-4-yl)glycerol 3-phosphate + 1-(5'-Phosphoribosyl)-5-amino-4-imidazolecarboxamide + L-Glutamate (R04558, EC 4.3.2.10). Catalysed by imidazole glycerol-phosphate synthase subunit HisF: hisF (FRD00_29595); imidazole glycerol-phosphate synthase subunit HisH: hisH (FRD00_29600).
6) D-erythro-1-(Imidazol-4-yl)glycerol 3-phosphate => 3-(Imidazol-4-yl)-2-oxopropyl phosphate. D-erythro-1-(Imidazol-4-yl)glycerol 3-phosphate <=> 3-(Imidazol-4-yl)-2-oxopropyl phosphate + H2O (R03457, EC 4.2.1.19). Catalysed by imidazoleglycerol-phosphate dehydratase: hisB (FRD00_29605).
7) 3-(Imidazol-4-yl)-2-oxopropyl phosphate <=> L-Histidinol phosphate. L-Histidinol phosphate + 2-Oxoglutarate <=> 3-(Imidazol-4-yl)-2-oxopropyl phosphate + L-Glutamate (R03243, EC 2.6.1.9). Catalysed by histidinol-phosphate aminotransferase: hisC (FRD00_09595), FRD00_25825, FRD00_29610.
8) L-Histidinol phosphate => L-Histidinol. Reaction R03013. No gene is listed for this step.
9) L-Histidinol => L-Histidinal. L-Histidinol + NAD+ <=> L-Histidinal + NADH + H+ (R03012, EC 1.1.1.23). Catalysed by histidinol dehydrogenase: hisD (FRD00_29585).
10) L-Histidinal => L-Histidine. L-Histidinal + H2O + NAD+ <=> L-Histidine + NADH + H+ (R01163, EC 1.1.1.23). Catalysed by histidinol dehydrogenase: hisD.

Histidine degradation, histidine => N-formiminoglutamate => glutamate (module M00045, partly present)
1) L-Histidine => Urocanate. L-Histidine <=> Urocanate + Ammonia (R01168, EC 4.3.1.3). Catalysed by histidine ammonia-lyase: hutH (FRD00_13090).
2) Urocanate => 4-Imidazolone-5-propanoate. 4-Imidazolone-5-propanoate <=> Urocanate + H2O (R02914, EC 4.2.1.49). Catalysed by urocanate hydratase: hutU (FRD00_14275).
3) 4-Imidazolone-5-propanoate => N-Formimino-L-glutamate. 4-Imidazolone-5-propanoate + H2O <=> N-Formimino-L-glutamate (R02288, EC 3.5.2.7). Catalysed by imidazolonepropionase: FRD00_14280.
4) N-Formimino-L-glutamate => N-Formyl-L-glutamate. N-Formimino-L-glutamate + H2O <=> N-Formyl-L-glutamate + Ammonia (R02286, EC 3.5.3.13). Catalysed by formimidoylglutamate deiminase: FRD00_15125.
5) N-Formyl-L-glutamate => L-Glutamate. Reaction R00525. No gene is listed for this step.

Further reactions
L-Histidine => Hercynine. L-Histidine + 3 S-Adenosyl-L-methionine + H+ <=> Hercynine + 3 S-Adenosyl-L-homocysteine (R01169, EC 2.1.1.44). Catalysed by L-histidine Nalpha-methyltransferase: egtD (FRD00_19470).
Imidazole-4-acetaldehyde => Imidazole-4-acetate. Imidazole-4-acetaldehyde + NAD+ + H2O <=> Imidazole-4-acetate + NADH + H+ (R04065, EC 1.2.1.3). Catalysed by aldehyde dehydrogenase (NAD+): FRD00_14620.
N-Methylhistamine => Methylimidazole acetaldehyde. N-Methylhistamine + H2O + Oxygen <=> Methylimidazole acetaldehyde + Ammonia + Hydrogen peroxide (R04674, EC 1.4.3.4). Catalysed by monoamine oxidase: FRD00_27645.
